ALDH3A1
Organism: Homo sapiens
Evidence: text mining, prediction, high-throughput screens or automatic expansion of pathway diagrams; not curated as such by hand
Identifier: P30838
Protein name: Aldehyde dehydrogenase 3A1

Text-mined or predicted regulation:
1. AHR (Aryl hydrocarbon receptor) induces transcription of ALDH3A1 [ExTRI; PMID 10352681, 9013560]
2. ARNT (Aryl hydrocarbon receptor nuclear translocator) induces transcription of ALDH3A1 [GEREDB; PMID 9882450]
3. HNF1A (Hepatocyte nuclear factor 1-alpha) induces transcription of ALDH3A1 [GEREDB; PMID 9882450]
4. HNF4A (Hepatocyte nuclear factor 4-alpha) induces transcription of ALDH3A1 [ARACNe-GTEx, GEREDB, PAZAR, DoRothEA confidence D; PMID 9882450]
5. TP53 (Cellular tumor antigen p53) induces transcription of ALDH3A1 [ExTRI, PAZAR, DoRothEA confidence D; PMID 14986171]
6. Transcription factors without a cited paper, each regulates transcription of ALDH3A1: CTCF, MITF, STAT1, TFAP2C [PAZAR, DoRothEA confidence D]; FOXA1 [ARACNe-GTEx, PAZAR, DoRothEA confidence D]; KLF5 [ReMap, DoRothEA confidence D]; NR3C1 [ENCODE-proximal]